A KEGG organism pathway
Organism: Planctobacterium marinum (Prokaryotes > Bacteria > other Gammaproteobacteria > Planctobacterium)
Projected from a reference pathway through KEGG orthologs, so not all of it need apply to this organism.

Reaction sequence 1
(1) D-Fructose 6-phosphate => D-Glucosamine 6-phosphate. L-Glutamine + D-Fructose 6-phosphate <=> L-Glutamate + D-Glucosamine 6-phosphate (R00768, EC 2.6.1.16). Catalysed by glutamine---fructose-6-phosphate transaminase (isomerizing): nagB (MACH26_31530), glmS (MACH26_41530).
(2) D-Glucosamine 6-phosphate <=> alpha-D-Glucosamine 1-phosphate. alpha-D-Glucosamine 1-phosphate <=> D-Glucosamine 6-phosphate (R02060, EC 5.4.2.10). Catalysed by phosphoglucosamine mutase: glmM (MACH26_15700).
(3) alpha-D-Glucosamine 1-phosphate => N-Acetyl-alpha-D-glucosamine 1-phosphate. Acetyl-CoA + alpha-D-Glucosamine 1-phosphate <=> CoA + N-Acetyl-alpha-D-glucosamine 1-phosphate (R05332, EC 2.3.1.157). Catalysed by bifunctional UDP-N-acetylglucosamine pyrophosphorylase / glucosamine-1-phosphate N-acetyltransferase: glmU (MACH26_41560).
(4) N-Acetyl-alpha-D-glucosamine 1-phosphate => UDP-N-acetyl-alpha-D-glucosamine. UTP + N-Acetyl-alpha-D-glucosamine 1-phosphate <=> Diphosphate + UDP-N-acetyl-alpha-D-glucosamine (R00416, EC 2.7.7.23). Catalysed by bifunctional UDP-N-acetylglucosamine pyrophosphorylase / glucosamine-1-phosphate N-acetyltransferase: glmU.
(5) UDP-N-acetyl-alpha-D-glucosamine => UDP-N-acetyl-3-(1-carboxyvinyl)-D-glucosamine. Phosphoenolpyruvate + UDP-N-acetyl-alpha-D-glucosamine <=> UDP-N-acetyl-3-(1-carboxyvinyl)-D-glucosamine + Orthophosphate (R00660, EC 2.5.1.7). Catalysed by UDP-N-acetylglucosamine 1-carboxyvinyltransferase: murA (MACH26_07300).
(6) UDP-N-acetyl-3-(1-carboxyvinyl)-D-glucosamine => UDP-N-acetylmuramate. UDP-N-acetylmuramate + NAD+ <=> UDP-N-acetyl-3-(1-carboxyvinyl)-D-glucosamine + NADH + H+ (R03191, EC 1.3.1.98). Catalysed by UDP-N-acetylmuramate dehydrogenase: murB (MACH26_06180). Alternatively: UDP-N-acetylmuramate + NADP+ <=> UDP-N-acetyl-3-(1-carboxyvinyl)-D-glucosamine + NADPH + H+ (R03192, EC 1.3.1.98). Catalysed by UDP-N-acetylmuramate dehydrogenase: murB.

Reaction sequence 2
(1) alpha-D-Glucose => alpha-D-Glucose 6-phosphate. ATP + alpha-D-Glucose <=> ADP + alpha-D-Glucose 6-phosphate (R01786, EC 2.7.1.2). Catalysed by glucokinase: glk (MACH26_14740). Alternatively: Polyphosphate + alpha-D-Glucose <=> Polyphosphate + alpha-D-Glucose 6-phosphate (R02189, EC 2.7.1.63). Catalysed by polyphosphate glucokinase: MACH26_11710.
(2) alpha-D-Glucose 6-phosphate <=> D-Glucose 1-phosphate. D-Glucose 1-phosphate <=> alpha-D-Glucose 6-phosphate (R00959, EC 5.4.2.2). Catalysed by phosphoglucomutase: pgm (MACH26_23390).
(3) D-Glucose 1-phosphate <=> UDP-glucose. UTP + D-Glucose 1-phosphate <=> Diphosphate + UDP-glucose (R00289, EC 2.7.7.9). Catalysed by UTP--glucose-1-phosphate uridylyltransferase: MACH26_31680.

Reaction sequence 3
(1) 1,6-Anhydro-N-acetyl-beta-muramate => N-Acetylmuramic acid 6-phosphate. ATP + 1,6-Anhydro-N-acetyl-beta-muramate + H2O <=> ADP + N-Acetylmuramic acid 6-phosphate (R12755, EC 2.7.1.170). Catalysed by anhydro-N-acetylmuramic acid kinase: anmK (MACH26_08810).
(2) N-Acetylmuramic acid 6-phosphate => N-Acetylmuramate. N-Acetylmuramic acid 6-phosphate + H2O <=> N-Acetylmuramate + Orthophosphate (R11785, EC 3.1.3.105). Catalysed by N-acetyl-D-muramate 6-phosphate phosphatase: gph-1 (MACH26_21870).
(3) N-Acetylmuramate => N-Acetylmuramic acid alpha-1-phosphate. N-Acetylmuramate + ATP <=> N-Acetylmuramic acid alpha-1-phosphate + ADP (R11024, EC 2.7.1.221). Catalysed by N-acetylmuramate 1-kinase: MACH26_09390.
(4) N-Acetylmuramic acid alpha-1-phosphate => UDP-N-acetylmuramate. N-Acetylmuramic acid alpha-1-phosphate + UTP <=> UDP-N-acetylmuramate + Diphosphate (R11025, EC 2.7.7.99). Catalysed by N-acetyl-alpha-D-muramate 1-phosphate uridylyltransferase: MACH26_09400.

Reaction sequence 4
(1) D-Fructose 6-phosphate <=> D-Mannose 6-phosphate. D-Mannose 6-phosphate <=> D-Fructose 6-phosphate (R00772, EC 5.3.1.8). Catalysed by mannose-1-phosphate guanylyltransferase / mannose-6-phosphate isomerase: MACH26_32350.
(2) D-Mannose 6-phosphate <=> D-Mannose 1-phosphate (R01818, EC 5.4.2.8). Catalysed by phosphomannomutase: MACH26_32360.
(3) D-Mannose 1-phosphate <=> GDP-mannose. GTP + D-Mannose 1-phosphate <=> Diphosphate + GDP-mannose (R00885, EC 2.7.7.13). Catalysed by mannose-1-phosphate guanylyltransferase: gcd1 (MACH26_32860); mannose-1-phosphate guanylyltransferase / mannose-6-phosphate isomerase: MACH26_32350.
(4) GDP-mannose => GDP-4-dehydro-6-deoxy-D-mannose. GDP-mannose <=> GDP-4-dehydro-6-deoxy-D-mannose + H2O (R00888, EC 4.2.1.47). Catalysed by GDPmannose 4,6-dehydratase: MACH26_32780.
(5) GDP-4-dehydro-6-deoxy-D-mannose => GDP-4-amino-4,6-dideoxy-alpha-D-mannose. GDP-4-amino-4,6-dideoxy-alpha-D-mannose + 2-Oxoglutarate <=> GDP-4-dehydro-6-deoxy-D-mannose + L-Glutamate (R10460, EC 2.6.1.102). Catalysed by perosamine synthetase: MACH26_32720.

Reaction sequence 5
(1) UDP-glucose => UDP-glucuronate. UDP-glucose + H2O + 2 NAD+ <=> UDP-glucuronate + 2 NADH + 2 H+ (R00286, EC 1.1.1.22). Catalysed by UDPglucose 6-dehydrogenase: ugd (MACH26_31690).
(2) UDP-glucuronate <=> UDP-D-galacturonate (R01385, EC 5.1.3.6). Catalysed by UDP-glucuronate 4-epimerase: MACH26_28960.

Further reactions
  UDP-glucose <=> UDP-alpha-D-galactose (R00291, EC 5.1.3.2). Catalysed by UDP-glucose 4-epimerase: galE (MACH26_14630).
  Chitin => N-Acetyl-D-glucosamine. Chitin + H2O <=> N-Acetyl-D-glucosamine + Chitin (R01206, EC 3.2.1.14). Catalysed by chitinase: MACH26_26960.
  N-Acetyl-D-glucosamine 6-phosphate => D-Glucosamine 6-phosphate. N-Acetyl-D-glucosamine 6-phosphate + H2O <=> D-Glucosamine 6-phosphate + Acetate (R02059, EC 3.5.1.25). Catalysed by N-acetylglucosamine-6-phosphate deacetylase: nagA (MACH26_31520).
  N-Acetyl-D-glucosamine => N-Acetyl-D-glucosamine 6-phosphate. Protein N(pi)-phospho-L-histidine + N-Acetyl-D-glucosamine <=> Protein histidine + N-Acetyl-D-glucosamine 6-phosphate (R05199, EC 2.7.1.193). Catalysed by sugar PTS system EIIA component: MACH26_18130.
  N-Acetyl-D-glucosamine => N-Acetyl-alpha-D-glucosamine 1-phosphate. N-Acetyl-D-glucosamine + ATP <=> N-Acetyl-alpha-D-glucosamine 1-phosphate + ADP (R08968, EC 2.7.1.162, 2.7.1.-). Catalysed by N-acetylmuramate 1-kinase: MACH26_09390.
  D-Glucosamine => D-Glucosamine 6-phosphate. ATP + D-Glucosamine <=> ADP + D-Glucosamine 6-phosphate (R01961, EC 2.7.1.8). Catalysed by glucosamine kinase: nagK (MACH26_31540).
  Chitin => Chitobiose. Chitin + H2O <=> Chitobiose + Chitin (R02334, EC 3.2.1.14). Catalysed by chitinase: MACH26_26960.
  Chitobiose => N-Acetyl-D-glucosamine. Chitobiose + H2O <=> 2 N-Acetyl-D-glucosamine (R00022, EC 3.2.1.52). Catalysed by beta-N-acetylhexosaminidase: nagZ (MACH26_22170); hexosaminidase: hexB (MACH26_31550).
  N-Acetylmuramate => N-Acetylmuramic acid 6-phosphate. N-Acetylmuramate + Protein N(pi)-phospho-L-histidine <=> N-Acetylmuramic acid 6-phosphate + Protein histidine (R08559, EC 2.7.1.192). Catalysed by sugar PTS system EIIA component: MACH26_18130.
  alpha-D-Glucose 6-phosphate <=> beta-D-Fructose 6-phosphate (R02740, EC 5.3.1.9). Catalysed by glucose-6-phosphate isomerase: pgi (MACH26_13040).
  alpha-D-Glucose 6-phosphate <=> D-Fructose 6-phosphate (R13199, EC 5.3.1.9). Catalysed by glucose-6-phosphate isomerase: pgi.
  D-Glucose 1-phosphate <=> ADP-glucose. ATP + D-Glucose 1-phosphate <=> Diphosphate + ADP-glucose (R00948, EC 2.7.7.27). Catalysed by glucose-1-phosphate adenylyltransferase: glgC1 (MACH26_36210).
  D-Fructose => D-Fructose 6-phosphate. ATP + D-Fructose <=> ADP + D-Fructose 6-phosphate (R00760, EC 2.7.1.4). Catalysed by fructokinase: MACH26_04810.
  D-Glucose => alpha-D-Glucose 6-phosphate. Protein N(pi)-phospho-L-histidine + D-Glucose <=> Protein histidine + alpha-D-Glucose 6-phosphate (R02738, EC 2.7.1.199). Catalysed by sugar PTS system EIIA component: MACH26_18130.

Other genes on the map
  MACH26_32840: oxidoreductase [K13020; EC 1.1.1.335]
  wlbB (MACH26_32850): N-acetyltransferase [K13018; EC 2.3.1.201]
  fnlA (MACH26_31910): UDP-glucose 4-epimerase [K15894; EC 4.2.1.115]
  pseB (MACH26_33170): UDP-N-acetylglucosamine 4,6-dehydratase (inverting) [K15894; EC 4.2.1.115]
  rkpN (MACH26_33150): pseudaminic acid cytidylyltransferase [K15899; EC 2.7.7.81]
  MACH26_32710: N-acetylneuraminate synthase [K18430; EC 2.5.1.101]
  MACH26_32740: hypothetical protein [K18431; EC 2.7.7.82]

Compounds on the reference map, across all species
UDP-glucose; D-Glucose; UDP-N-acetyl-alpha-D-glucosamine; UDP-alpha-D-galactose; D-Fructose 6-phosphate; D-Fructose; GDP-mannose; D-Glucose 1-phosphate; CMP-N-acetylneuraminate; N-Acetyl-D-glucosamine; D-Mannose; UDP-glucuronate; D-Xylose; UDP-D-xylose; D-Glucuronate; UDP-N-acetyl-D-galactosamine; D-Arabinose; L-Arabinose; alpha-D-Glucose; N-Acetylneuraminate; D-Mannose 6-phosphate; GDP-L-fucose; D-Glucosamine; D-Galacturonate; D-Glucosamine 6-phosphate; N-Acetyl-D-glucosamine 6-phosphate; GDP-glucose; alpha-D-Galactose 1-phosphate; Chitin; ADP-glucose; CDP-glucose; UDP-D-galacturonate; D-Mannose 1-phosphate; N-Acetyl-D-mannosamine; alpha-D-Glucose 6-phosphate; Pectin; Chitosan; UDP-L-arabinose; GDP-D-mannuronate; alpha-D-Galactose; Ferricytochrome b5; Ferrocytochrome b5; L-Fucose; UDP-N-acetylmuramate; N-Acetyl-D-galactosamine; UDP-N-acetyl-D-mannosamine; CDP-4-dehydro-6-deoxy-D-glucose; GDP-4-dehydro-6-deoxy-D-mannose; UDP-apiose; Chitobiose; CDP-abequose; UDP-L-rhamnose; GDP-L-galactose; 1,4-beta-D-Xylan; Arabinan; N-Acetylmuramate; GDP-6-deoxy-D-talose; L-Fucose 1-phosphate; GDP-6-deoxy-D-mannose; N-Glycoloyl-neuraminate; CDP-3,6-dideoxy-D-glucose; CDP-3,6-dideoxy-D-mannose; CMP-N-glycoloylneuraminate; UDP-alpha-D-galactofuranose; beta-L-Arabinose 1-phosphate; 1-Phospho-alpha-D-galacturonate; UDP-4-dehydro-6-deoxy-D-glucose; N-Acetyl-D-mannosamine 6-phosphate; CDP-4-dehydro-3,6-dideoxy-D-glucose; N-Acetyl-alpha-D-glucosamine 1-phosphate; UDP-N-acetyl-2-amino-2-deoxy-D-glucuronate; UDP-2-acetamido-4-dehydro-2,6-dideoxyglucose; UDP-2-acetamido-4-amino-2,4,6-trideoxy-alpha-D-glucose; UDP-N-acetyl-3-(1-carboxyvinyl)-D-glucosamine; D-Glucuronate 1-phosphate; D-Glucosaminide; alpha-D-Glucosamine 1-phosphate; UDP-N-acetyl-D-mannosaminouronate; N-Acetylneuraminate 9-phosphate; D-Galactosamine 6-phosphate; UDP-6-sulfoquinovose; UDP-N-acetyl-D-galactosaminuronic acid; GDP-L-gulose; UDP-L-Ara4N; UDP-L-Ara4FN; UDP-L-Ara4O; Undecaprenyl phosphate alpha-L-Ara4FN; Undecaprenyl phosphate alpha-L-Ara4N; alpha-D-Arabinopyranose 1-phosphate; N-Acetylmuramic acid 6-phosphate; GDP-D-arabinopyranose; CDP-4-dehydro-3,6-dideoxy-D-glucose epimer; CDP-ascarylose; UDP-4-keto-rhamnose; N-Acetyl-alpha-D-galactosamine 1-phosphate; UDP-L-arabinofuranose; UDP-2,3-diacetamido-2,3-dideoxy-alpha-D-glucuronate; UDP-2,3-diacetamido-2,3-dideoxy-alpha-D-mannuronate; 1,6-Anhydro-N-acetyl-beta-muramate; UDP-2-acetamido-2,6-dideoxy-beta-L-arabino-hexos-4-ulose; UDP-4-amino-4,6-dideoxy-N-acetyl-beta-L-altrosamine; UDP-2,4-bis(acetamido)-2,4,6-trideoxy-beta-L-altropyranose; 2,4-Bis(acetamido)-2,4,6-trideoxy-beta-L-altropyranose; Pseudaminic acid; CMP-pseudaminic acid; UDP-N,N'-diacetylbacillosamine; UDP-2-acetamido-3-amino-2,3-dideoxy-alpha-D-glucuronate; UDP-2-acetamido-2-deoxy-alpha-D-ribo-hex-3-uluronate; N,N'-Diacetyllegionaminate; CMP-N,N'-diacetyllegionaminate; 2,4-Diacetamido-2,4,6-trideoxy-D-mannopyranose; GDP-4-amino-4,6-dideoxy-alpha-D-mannose; GDP-4-acetamido-4,6-dideoxy-alpha-D-mannose; 3-Deoxy-D-glycero-D-galacto-non-2-ulopyranosonate; N-Acetylmuramic acid alpha-1-phosphate; 3-Deoxy-D-glycero-D-galacto-non-2-ulopyranosonate 9-phosphate; CMP-3-deoxy-D-glycero-D-galacto-non-2-ulopyranosonate; alpha-D-Galactosamine 1-phosphate; UDP-N-acetyl-alpha-D-xylosamine

This pathway is Amino sugar and nucleotide sugar metabolism - Planctobacterium marinum.
KEGG pathway pmaw00520
Class: Metabolism > Carbohydrate metabolism

Modules complete in this genome
  UDP-Glc biosynthesis, Glc => UDP-Glc (M00549)
  UDP-GlcNAc biosynthesis, prokaryotes, Fru-6P => UDP-GlcNAc (M00909)
  UDP-MurNAc biosynthesis, Fru-6P => UDP-MurNAc (M00995)
  UDP-GlcA/GalA biosynthesis, UDP-Glc => UDP-GlcA => UDP-GalA (M00999)
  GDP-D-Rha4N biosynthesis, Fru-6P => GDP-D-Rha4N (M01006)
  UDP-MurNAc biosynthesis, anhMurNAc => UDP-MurNAc (M00996)
  GDP-Man biosynthesis, Fru-6P => GDP-Man (M01000)

Related pathways
  Glycolysis / Gluconeogenesis; Pentose and glucuronate interconversions; Fructose and mannose metabolism; Galactose metabolism; Ascorbate and aldarate metabolism; Starch and sucrose metabolism; Polyketide sugar unit biosynthesis; Acarbose and validamycin biosynthesis; Lipopolysaccharide biosynthesis; Peptidoglycan biosynthesis
